EMBL GEMs Aestuariimicrobium kwangyangense DSM 21549, a genome-scale metabolic model of Aestuariimicrobium kwangyangense DSM 21549: subsystems with one or two reactions
The model file names no subsystems; reactions are grouped by the subsystem or pathway that their identifiers have in BiGG, VMH, KEGG or MetaCyc, so a group may be only a fragment of its pathway.

Tyrosine metabolism
1. 4 carboxy 2 hydroxymuconate 6 semialdehyde dehydrogenase (4C2HM6SADH), EC 1.2.1.60
   H2O + NAD+ + 2-Hydroxy-5-carboxymethylmuconate-Semialdehyde => 2 H+ + NADH + 5-Carboxymethyl-2-hydroxymuconate  (cytosol)
2. 2-hydroxyhepta-2,4-diene-1,7-dioate isomerase (HHDDI)
   2-Hydroxyhepta-2-4-dienedioate <=> 2-Oxohept-3-ene-1,7-dioate  (cytosol)
   Genes: WP_022909054.1 or WP_022909975.1

Aminosugars metabolism
1. Phosphoacetylglucosamine mutase (ACGAMPM), EC 5.4.2.3
   N-Acetyl-D-glucosamine 6-phosphate <=> N-Acetyl-D-glucosamine 1-phosphate  (cytosol)
   Genes: WP_022910725.1

Carbohydrate Metabolism
1. Acetolactate decarboxylase (ACLDC), EC 4.1.1.5
   (S)-2-Acetolactate + H+ => CO2 + R Acetoin  (cytosol)

Nucleotide Metabolism
1. Adenylate kinase (Inorganic triphosphate) (ADK2), EC 2.7.4.3
   AMP + Inorganic triphosphate <=> ADP + Diphosphate  (cytosol)
   Genes: WP_022910672.1
2. CTP synthase  NH3 (CTPS1), EC 6.3.4.2
   ATP + Ammonium + UTP => ADP + CTP + 2 H+ + Phosphate  (cytosol)
   Genes: WP_040438017.1

Nucleotides
1. Adenylate kinase (d form) (ADKd)
   DAMP + DATP <=> 2 DADP  (cytosol)
   Genes: WP_022910672.1
2. Sulfate adenylyltransferase (SADT), EC 2.7.7.4
   ATP + H+ + Sulfate => Adenosine 5'-phosphosulfate + Diphosphate  (cytosol)
   Genes: WP_026377651.1 and WP_084707662.1

Thiamine metabolism
1. 4 amino 5 hydroxymethyl 2 methylpyrimidine synthetase (AHMMPS)
   5-amino-1-(5-phospho-D-ribosyl)imidazole + 2 H+ => 4-Amino-5-hydroxymethyl-2-methylpyrimidine + Glycolaldehyde + Phosphate  (cytosol)
   Genes: WP_022908931.1
2. Thiaminase (TMN), EC 3.5.99.2
   H2O + Thiamin => 4-Amino-5-hydroxymethyl-2-methylpyrimidine + 4-Methyl-5-(2-hydroxyethyl)-thiazole + H+  (cytosol)

Coenzymes and prosthetic groups
1. 4 amino 5 hydroxymethyl 2 methylpyrimidine synthetase (AHMMPS_1)
   5-amino-1-(5-phospho-D-ribosyl)imidazole + H2O => 4-Amino-5-hydroxymethyl-2-methylpyrimidine + Glycolaldehyde + 0.5 O2 + Phosphate  (cytosol)
   Genes: WP_022908931.1
2. Biotin synthase (BTS_1), EC 2.8.1.6
   Dethiobiotin + 2 Sulfur => Biotin + H+ + Hydrogen sulfide  (cytosol)
   Genes: WP_022909023.1

IMP Biosynthesis
1. Phosphoribosylaminoimidazole carboxylase (AIRCr), EC 4.1.1.21
   5-amino-1-(5-phospho-D-ribosyl)imidazole + CO2 <=> 5-amino-1-(5-phospho-D-ribosyl)imidazole-4-carboxylate + H+  (cytosol)
   Genes: (WP_022910833.1 and WP_084707787.1) or (WP_051139784.1 and WP_084707787.1)

Alanine and Aspartate Metabolism
1. Alanine racemase (ALAR), EC 5.1.1.1
   L-Alanine <=> D-Alanine  (cytosol)
   Genes: WP_022909131.1
2. Aspartate transaminase (ASPTA), EC 2.6.1.1
   2-Oxoglutarate + L-Aspartate <=> L-Glutamate + Oxaloacetate  (cytosol)
   Genes: WP_022909289.1 or WP_022910956.1 or WP_040437848.1

Glycerolipid metabolism
1. Alcohol dehydrogenase  glycerol  NADP (ALCD19y), EC 1.1.1.72
   D-Glyceraldehyde + H+ + NADPH => Glycerol + NADP+  (cytosol)
   Genes: WP_022910256.1
2. Dihydroxyacetone kinase (DHAK), EC 2.7.1.29
   ATP + Dihydroxyacetone => ADP + Dihydroxyacetone phosphate + H+  (cytosol)
   Genes: WP_084707655.1

Ubiquinone Biosynthesis
1. S-adenosylmethione:2-demthylmenaquinone methyltransferase (menaquinone 8) (AMMQT8)
   2-Demethylmenaquinone 8 + S-Adenosyl-L-methionine + H+ => S-Adenosyl-L-homocysteine + Menaquinol 8  (cytosol)
   Genes: WP_026378168.1

Starch metabolism
1. Amylose hydrolysis by alpha-1,4-amylase (AMYLe)
   199 H2O + Amylose (n=300 repeat units, alpha-1,4-glc) => 100 D-Glucose + 100 Maltose  (extracellular space)
   Genes: WP_051139760.1

Aromatic Compound degradation
1. Benzoylsuccinyl-CoA thiolase (BSCT)
   CoA + 4 H+ + O-Succinylbenzoyl-CoA <=> Succinyl-CoA + Benzoyl-CoA  (cytosol)
2. Succinyl:benzoate CoA transferase (SUCBZT1)
   4 H+ + Succinyl-CoA + Benzoate <=> Succinate + Benzoyl-CoA  (cytosol)

Alternate Carbon and Nitrogen source, Amines and Polyamines Metabolism
1. CHOLINE-SULFATASE-RXN (CHOLSH), EC 3.1.6.6
   H2O + Choline sulfate => Choline + H+ + Sulfate  (cytosol)
   Genes: WP_051139796.1

cyanophycin metabolism
1. Cyanophycinase (CYPHYC)
   2 H2O + Cyanophycin (multi-Larginyl-poli [L--aspartic acid]) polimer (n+2) => L-Arginine + L-Aspartate + Cyanophycin (multi-Larginyl-poli [L--aspartic acid]) polimer (n)  (cytosol)
   Genes: WP_022909818.1
2. Cyanophycin sinthetase (CYPHYS)
   L-Arginine + L-Aspartate + 2 ATP + Cyanophycin (multi-Larginyl-poli [L--aspartic acid]) polimer (n) => 2 ADP + 2 H+ + 2 Phosphate + Cyanophycin (multi-Larginyl-poli [L--aspartic acid]) polimer (n+2)  (cytosol)
   Genes: WP_051139650.1

Membrane bioenergetics
1. Menauinol oxidase  72 protons (CYTB_B3)
   4 H+ [cytosol] + 0.5 O2 [cytosol] + Menaquinol 7 [cytosol] => H2O [cytosol] + 4 H+ [extracellular space] + Menaquinone 7 [cytosol]
2. NADH dehydrogenase  Menaquinone 7  no proton (NADH4)
   H+ + NADH + Menaquinone 7 => NAD+ + Menaquinol 7  (cytosol)
   Genes: WP_022911037.1

Pyrimidine metabolism
1. DCTP deaminase (DCTPD2), EC 3.5.4.13
   CTP + H+ + H2O => Ammonium + UTP  (cytosol)
   Genes: WP_022909334.1
2. Uridine kinase (ITP:Uridine) (URIK3), EC 2.7.1.48
   ITP + Uridine => H+ + IDP + UMP  (cytosol)

Folate biosynthesis
1. Dihydroneopterin aldolase (DHNPA_1)
   Dihydroneopterin => Glycolaldehyde + 2 Amino 4 hydroxy 6 hydroxymethyl 7 8 dihydropteridine  (cytosol)
2. PABB, EC 2.6.1.85
   Chorismate + Ammonium => 4-amino-4-deoxychorismate + H2O  (cytosol)
   Genes: WP_084707623.1

UTP/CTP de novo Synthesis
1. DHORD3, EC 1.3.3.1
   (S)-Dihydroorotate + Menaquinone 6 <=> Orotate + Menaquinol 6  (cytosol)
   Genes: WP_022910277.1

Riboflavin metabolism
1. GTP cyclohydrolase II (GTPCII)
   GTP + 3 H2O => Formate + 2 H+ + Diphosphate + 2 5 Diamino 6 hydroxy 4 5 phosphoribosylamino pyrimidine  (cytosol)
   Genes: WP_022909025.1
2. Diaminohydroxyphosphoribosylaminopyrimidine deaminase (DHPPDA)
   H+ + H2O + 2 5 Diamino 6 hydroxy 4 5 phosphoribosylamino pyrimidine => 5-Amino-6-(5'-phosphoribosylamino)uracil + Ammonium  (cytosol)
   Genes: WP_051139667.1

Fatty acid activation
1. Fatty acid  CoA ligase  hexadecanoate (FACOAL160), EC 6.2.1.3
   ATP + CoA + Hexadecanoate (n-C16:0) => AMP + Palmitoyl-CoA (n-C16:0CoA) + Diphosphate  (cytosol)
   Genes: WP_022910877.1 or WP_051139670.1

Respiratory chain
1. FRDO, EC 1.18.1.2
   NADP+ + Reduced ferredoxin <=> H+ + NADPH + Oxidized ferredoxin  (cytosol)
   Genes: WP_022910972.1 and WP_084707827.1

Glycine, serine and threonine metabolism
1. Glycine-cleavage complex (GCCa), EC 1.4.4.2
   Glycine + H+ + Lipoylprotein => CO2 + S Aminomethyldihydrolipoylprotein  (cytosol)
   Genes: WP_026377928.1

One carbon pool by folate
1. Glycine cleavage complex (GCCb), EC 2.1.2.10
   5,6,7,8-Tetrahydrofolate + S Aminomethyldihydrolipoylprotein => 5,10-Methylenetetrahydrofolate + Ammonium + Dihydrolipolprotein  (cytosol)
   Genes: WP_022909668.1

Amino acids and related molecules
1. Gamma glutamyltransferase (GGTAe2), EC 3.4.19, 3.4.19.13
   Reduced glutathione + H2O <=> Cys-Gly + L-Glutamate  (extracellular space)
   Genes: WP_022909380.1
2. Ornithine transaminase (ORNTA_1), EC 2.6.1.13
   2-Oxoglutarate + L Ornithine => L-Glutamate + L-Glutamate 5-semialdehyde  (cytosol)
   Genes: WP_026377555.1

Glucan Metabolism
1. Glucan hydrolysis by beta-1,4- and beta-1,3 glucosidase (GLS)
   3 H2O + Beta-1,3/1,4-glucan (Barley, n=4, Glc beta1->3,4 Glc) => 4 D-Glucose  (cytosol)
   Genes: WP_022911081.1 or WP_084707836.1
2. Glucan hydrolysis by beta-1,4- and beta-1,3 glucosidase (GLS2)
   5 H2O + Beta-1,3/1,4-glucan (Barley, n=6, Glc beta1->3,4 Glc) => 6 D-Glucose  (cytosol)
   Genes: WP_022911081.1 or WP_084707836.1

Glycogen Metabolism
1. Glycogen hydrolysis by samylases (GLYCOe)
   1124 H2O + Glycogen (n=1500 repeat units) (glc alpha 1,4/6 glc) => 750 D-Glucose + 375 Maltose  (extracellular space)
   Genes: WP_051139760.1

Glyoxylate and dicarboxylate metabolism
1. Glycolate oxidase (GLYCTO1), EC 1.1.3.15
   Glycolate + O2 => Glyoxylate + Hydrogen peroxide  (cytosol)
   Genes: WP_022910875.1

Glutathione metabolism
1. Glutathione peridoxase (GTHPi), EC 1.11.1.9
   2 Reduced glutathione + Hydrogen peroxide => Oxidized glutathione + 2 H2O  (cytosol)
   Genes: WP_022911173.1

Putative Transporters
1. 3-hydroxycinnamic acid transport via proton symport, reversible (HCINNMt2r)
   3-hydroxycinnamic acid [extracellular space] + H+ [extracellular space] <=> 3-hydroxycinnamic acid [cytosol] + H+ [cytosol]
   Genes: WP_022909282.1
2. 3-(3-hydroxyphenyl)propionate transport via proton symport, reversible (HPPPNt2r)
   3-(3-hydroxy-phenyl)propionate [extracellular space] + H+ [extracellular space] <=> 3-(3-hydroxy-phenyl)propionate [cytosol] + H+ [cytosol]
   Genes: WP_022909282.1

Channel-type facilitator
1. Potassium transport out via proton antiport (Kt3r)
   Potassium [cytosol] + H+ [extracellular space] => H+ [cytosol] + Potassium [extracellular space]
   Genes: WP_022908770.1 or WP_022908771.1 or WP_022908772.1 or WP_022908775.1
2. Nitrite transport, extracellular (NARK)
   Nitrite [cytosol] => Nitrite [extracellular space]
   Genes: WP_022909205.1

Laminarine Metabolism
1. Laminaribiase (LMN2)
   H2O + Laminaribiose => 2 D-Glucose  (cytosol)
   Genes: WP_022911081.1 or WP_084707836.1

Sugar Metabolism
1. MOTS
   Maltoheptaose => Maltooligosyltrehalose  (cytosol)
2. MOTH
   H2O + Maltooligosyltrehalose => Maltopentaose + Trehalose  (cytosol)

Energy Metabolism
1. NADH dehydrogenase (NADHDH)
   3 H+ [cytosol] + NADH [cytosol] + Ubiquinone [cytosol] => NAD+ [cytosol] + 2 H+ [extracellular space] + Ubiquinol [cytosol]
   Genes: WP_022910969.1

Nicotinate and nicotinamide metabolism
1. NAPRTase (NAPRT), EC 2.4.2.11
   H+ + Nicotinate + 5-Phospho-alpha-D-ribose 1-diphosphate => Nicotinate D-ribonucleotide + Diphosphate  (cytosol)
   Genes: WP_022910847.1

Other Amino Acid Metabolism
1. NH4OH dissociation (NH4OHDs)
   H+ + Ammonium hydroxide <=> H2O + Ammonium  (cytosol)

Biomass and maintenance functions
1. Nucleoside-triphosphatase (ATP) (NTP1), EC 3.6.4.9
   ATP + H2O => ADP + H+ + Phosphate  (cytosol)
   Genes: WP_022909349.1 or WP_022910265.1 or WP_051139731.1
2. ATP maintenance requirement (ATPM), EC 3.6.1.15, 3.6.1.3, 3.6.1.5
   ATP + H2O => ADP + H+ + Phosphate  (cytosol)
   Genes: none (spontaneous)

Gluconeogenesis
1. Pyruvate dehydrogenase (lipoamide) (PDHa), EC 1.2.4.1
   H+ + Pyruvate + Lipoamide => CO2 + S-Acetyldihydrolipoamide  (cytosol)
   Genes: WP_022910202.1 or (WP_022909127.1 and WP_022909128.1)
2. Pyruvate dehydrogenase (dihydrolipoamide) reversible (PDHbr), EC 2.3.1.12
   CoA + S-Acetyldihydrolipoamide <=> Acetyl-CoA + Dihydrolipoamide  (cytosol)
   Genes: WP_022909129.1

Respiration
1. Polyphosphate kinase (PPK2r)
   ATP + Diphosphate => ADP + Inorganic triphosphate  (cytosol)
   Genes: WP_022910068.1 or WP_026378200.1
2. Polyphosphate kinase (PPKr)
   ATP + Phosphate => ADP + Diphosphate  (cytosol)
   Genes: WP_022910068.1

Vitamin B6 metabolism
1. Pyridoxine oxidase (PYDXNO), EC 1.4.3.5
   O2 + Pyridoxine => Hydrogen peroxide + Pyridoxal  (cytosol)
   Genes: WP_084707677.1

Pyridoxine Metabolism
1. Pyridoxal oxidase (PYDXO), EC 1.4.3.5
   2 Hydrogen peroxide + Pyridoxamine => 2 H2O + Ammonium + 0.5 O2 + Pyridoxal  (cytosol)
   Genes: WP_084707677.1

Alternate Carbon source
1. Raffinose hydrolase (RAFHpp), EC 3.2.1.26
   H2O + Raffinose => D-Fructose + Melibiose  (periplasm)

Fructose and mannose metabolism
1. L-rhamnose transport via proton symport (RMNt)
   H+ [extracellular space] + L-Rhamnose [extracellular space] => H+ [cytosol] + L-Rhamnose [cytosol]
2. D sorbitol dehydrogenase  D fructose producing (SBTD_D2), EC 1.1.1.15
   NAD+ + D-Sorbitol => D-Fructose + H+ + NADH  (cytosol)
   Genes: WP_026377625.1

Secondary transporters
1. D sorbitol transport in via proton symport (SBTt2)
   H+ [extracellular space] + D-Sorbitol [extracellular space] => H+ [cytosol] + D-Sorbitol [cytosol]
   Genes: WP_022910336.1

Cofactor Metabolism
1. SHCHCS
   Isochorismate + Succinic semialdehyde => 2-Succinyl-6-hydroxy-2,4-cyclohexadiene-1-carboxylate + Pyruvate  (cytosol)
   Genes: WP_084707829.1
2. SHCHF2
   Fe2+ + Sirohydrochlorin 2 => 2 H+ + Siroheme  (cytosol)
   Genes: WP_084707584.1

Glycogen and sucrose metabolism
1. Sucrose phosphate synthase (SPS), EC 2.4.1.14
   D-Fructose 6-phosphate + UDPglucose => H+ + Sucrose 6-phosphate + UDP  (cytosol)
   Genes: WP_022909042.1

Oxidoreduction of electron transfer metabolites
1. Succinyl-coA reductase (NADPH) (SSCOARy), EC 1.2.1.76
   H+ + NADPH + Succinyl-CoA <=> CoA + NADP+ + Succinic semialdehyde  (cytosol)
   Genes: WP_022911196.1

Lipopolysaccharide biosynthesis
1. DTDP-4-dehydrorhamnose reductase (TDPDRRr), EC 1.1.1.133
   DTDP-L-rhamnose + NADP+ <=> DTDP-4-dehydro-6-deoxy-L-mannose + H+ + NADPH  (cytosol)
   Genes: WP_026377695.1

Cofactor and Prosthetic Group Metabolism
1. Hydrogen peroxide reductase (thioredoxin) (THIORDXi), EC 1.11.1.16
   Hydrogen peroxide + Reduced thioredoxin => 2 H2O + Oxidized thioredoxin  (cytosol)
   Genes: WP_022911173.1 or (WP_022908868.1 and WP_084707791.1) or (WP_022909462.1 and WP_084707791.1) or (WP_022910579.1 and WP_084707791.1)

Nucleotide interconversion
1. TMDSf, EC 2.1.1.45
   DUMP + Reduced FMN + 5,10-Methylenetetrahydrofolate => DTMP + FMN + 5,6,7,8-Tetrahydrofolate  (cytosol)

Tryptophan metabolism
1. Tryptophan transaminase (TRPTA), EC 2.6.1.27
   2-Oxoglutarate + L-Tryptophan <=> L-Glutamate + Indolepyruvate  (cytosol)
   Genes: WP_022910804.1 or WP_084707579.1

Aminosugar metabolism
1. UDP-N-acetyl-D-glucosamine 2-epimerase (Hydrolysis) (UAG2EMA), EC 5.1.3.7
   H2O + UDP-N-acetyl-D-glucosamine => N-Acetyl-D-mannosamine + H+ + UDP  (cytosol)
   Genes: WP_022909056.1 or WP_022910609.1